A KEGG organism pathway
Organism: Yimella sp. cx-51 (Prokaryotes > Bacteria > Actinomycetota > Yimella)
Projected from a reference pathway through KEGG orthologs, so not all of it need apply to this organism.

Reaction sequence 1 (genes listed for only part of it):
1. L-Glutamate => 4-Aminobutanoate. Reaction R00261. No gene is listed for this step.
2. 4-Aminobutanoate <=> Succinate semialdehyde. 4-Aminobutanoate + 2-Oxoglutarate <=> Succinate semialdehyde + L-Glutamate (R01648, EC 2.6.1.19). Catalysed by 4-aminobutyrate aminotransferase / (S)-3-amino-2-methylpropionate transaminase / 5-aminovalerate transaminase: gabT (J5M86_14350).
3. Succinate semialdehyde => Succinate. Succinate semialdehyde + NAD+ + H2O <=> Succinate + NADH + H+ (R00713, EC 1.2.1.16). Catalysed by succinate-semialdehyde dehydrogenase / glutarate-semialdehyde dehydrogenase: J5M86_03540, J5M86_05320. Alternatively: Succinate semialdehyde + NADP+ + H2O <=> Succinate + NADPH + H+ (R00714, EC 1.2.1.16, 1.2.1.79). Catalysed by succinate-semialdehyde dehydrogenase / glutarate-semialdehyde dehydrogenase: J5M86_03540, J5M86_05320.

Further reactions:
* L-Glutamate <=> Ammonia + 2-Oxoglutarate. L-Glutamate + NAD+ + H2O <=> 2-Oxoglutarate + Ammonia + NADH + H+ (R00243, EC 1.4.1.2, 1.4.1.3). Catalysed by glutamate dehydrogenase (NAD(P)+): J5M86_13290; glutamate dehydrogenase: J5M86_04630.
* L-Glutamate <=> Ammonia + 2-Oxoglutarate. L-Glutamate + NADP+ + H2O <=> 2-Oxoglutarate + Ammonia + NADPH + H+ (R00248, EC 1.4.1.13, 1.4.1.3, 1.4.1.4). Catalysed by glutamate dehydrogenase (NAD(P)+): J5M86_13290; glutamate dehydrogenase (NADP+): gdhA (J5M86_00495); glutamate synthase (NADPH) large chain: gltB (J5M86_06760); glutamate synthase (NADPH) small chain: J5M86_06765.
* L-Glutamine + 2-Oxoglutarate => L-Glutamate. 2 L-Glutamate + NADP+ <=> L-Glutamine + 2-Oxoglutarate + NADPH + H+ (R00114, EC 1.4.1.13). Catalysed by glutamate synthase (NADPH) large chain: gltB; glutamate synthase (NADPH) small chain: J5M86_06765.
* L-Glutamate => L-Glutamine. ATP + L-Glutamate + Ammonia <=> ADP + Orthophosphate + L-Glutamine (R00253, EC 6.3.1.2). Catalysed by glutamine synthetase: J5M86_06155, glnA (J5M86_09095).
* L-Glutamine => Ammonia + L-Glutamate. L-Glutamine + H2O <=> L-Glutamate + Ammonia (R00256, EC 3.5.1.2, 6.3.5.5). Catalysed by glutaminase: J5M86_01780; carbamoyl-phosphate synthase large subunit: carB (J5M86_06580); carbamoyl-phosphate synthase small subunit: carA (J5M86_06575).
* L-Glutamine => Carbamoyl phosphate. 2 ATP + L-Glutamine + HCO3- + H2O <=> 2 ADP + Orthophosphate + L-Glutamate + Carbamoyl phosphate (R00575, EC 6.3.5.5). Catalysed by carbamoyl-phosphate synthase large subunit: carB; carbamoyl-phosphate synthase small subunit: carA.
* L-Glutamine => D-Glucosamine 6-phosphate. L-Glutamine + D-Fructose 6-phosphate <=> L-Glutamate + D-Glucosamine 6-phosphate (R00768, EC 2.6.1.16). Catalysed by glutamine---fructose-6-phosphate transaminase (isomerizing): glmS (J5M86_03435).
* L-Glutamine => 5-Phosphoribosylamine. 5-Phosphoribosylamine + Diphosphate + L-Glutamate <=> L-Glutamine + 5-Phospho-alpha-D-ribose 1-diphosphate + H2O (R01072, EC 2.4.2.14). Catalysed by amidophosphoribosyltransferase: J5M86_12685.
* (S)-1-Pyrroline-5-carboxylate <=> L-Glutamate. (S)-1-Pyrroline-5-carboxylate + NAD+ + 2 H2O <=> L-Glutamate + NADH + H+ (R00707, EC 1.2.1.88). Catalysed by 1-pyrroline-5-carboxylate dehydrogenase: pruA (J5M86_04615).
* (S)-1-Pyrroline-5-carboxylate <=> L-Glutamate. (S)-1-Pyrroline-5-carboxylate + NADP+ + 2 H2O <=> L-Glutamate + NADPH + H+ (R00708, EC 1.2.1.88). Catalysed by 1-pyrroline-5-carboxylate dehydrogenase: pruA.
* L-Alanine <=> Pyruvate. L-Alanine + 2-Oxoglutarate <=> Pyruvate + L-Glutamate (R00258, EC 2.6.1.2). Catalysed by alanine-synthesizing transaminase: J5M86_07925.
* L-Aspartate => Oxaloacetate. L-Aspartate + H2O + Oxygen <=> Oxaloacetate + Ammonia + Hydrogen peroxide (R00357, EC 1.4.3.16). Catalysed by L-aspartate oxidase: J5M86_05720.
* L-Aspartate => Fumarate. L-Aspartate <=> Fumarate + Ammonia (R00490, EC 4.3.1.1). Catalysed by aspartate ammonia-lyase: aspA (J5M86_08585).
* L-Aspartate <=> D-Aspartate (R00491, EC 5.1.1.13). Catalysed by aspartate racemase: J5M86_13150.
* L-Aspartate <=> L-Asparagine. ATP + L-Aspartate + L-Glutamine + H2O <=> AMP + Diphosphate + L-Asparagine + L-Glutamate (R00578, EC 6.3.5.4). Catalysed by asparagine synthase (glutamine-hydrolysing): asnB (J5M86_10440).
* L-Aspartate => N6-(1,2-Dicarboxyethyl)-AMP. GTP + IMP + L-Aspartate <=> GDP + Orthophosphate + N6-(1,2-Dicarboxyethyl)-AMP (R01135, EC 6.3.4.4). Catalysed by adenylosuccinate synthase: J5M86_12750.
* N6-(1,2-Dicarboxyethyl)-AMP => Fumarate. N6-(1,2-Dicarboxyethyl)-AMP <=> Fumarate + AMP (R01083, EC 4.3.2.2). Catalysed by adenylosuccinate lyase: purB (J5M86_14445).
* L-Aspartate => N-Carbamoyl-L-aspartate. Carbamoyl phosphate + L-Aspartate <=> Orthophosphate + N-Carbamoyl-L-aspartate (R01397, EC 2.1.3.2). Catalysed by aspartate carbamoyltransferase catalytic subunit: J5M86_06565.
* L-Aspartate => N-(L-Arginino)succinate. ATP + L-Citrulline + L-Aspartate <=> AMP + Diphosphate + N-(L-Arginino)succinate (R01954, EC 6.3.4.5). Catalysed by argininosuccinate synthase: argG (J5M86_06430).
* N-(L-Arginino)succinate => Fumarate. N-(L-Arginino)succinate <=> Fumarate + L-Arginine (R01086, EC 4.3.2.1). Catalysed by argininosuccinate lyase: argH (J5M86_06300).

Name of this pathway: Alanine, aspartate and glutamate metabolism - Yimella sp. cx-51
KEGG pathway yim00250
Class: Metabolism > Amino acid metabolism
